GMP biosynthesis in Planococcus halotolerans

Class: Purine metabolism. Proteins placed by automatic annotation (unreviewed entries).

Sub-pathway: GMP from XMP (L-Gln route)
Step 1 of 1: GMP synthase (glutamine-hydrolyzing) (EC 6.3.5.2). Genes: guaA (DP120_10825, A0A365KXT9)
  XMP + L-glutamine + ATP + H2O = GMP + L-glutamate + AMP + diphosphate + 2 H(+) [RHEA:11680]
